5-phospho-alpha-D-ribose 1-diphosphate biosynthesis in Pseudomonas brassicacearum

Class: Metabolic intermediate biosynthesis. Proteins placed by automatic annotation (unreviewed entries).

Sub-pathway: 5-phospho-alpha-D-ribose 1-diphosphate from D-ribose 5-phosphate (route I)
Step 1 of 1: ribose-phosphate diphosphokinase (EC 2.7.6.1). Genes: prs (BK659_09755, W8PPN5), prs (BK660_21445, A0A423JNT3)
  D-ribose 5-phosphate + ATP = 5-phospho-alpha-D-ribose 1-diphosphate + AMP + H(+) [RHEA:15609]

Sub-pathway: 5-phospho-alpha-D-ribose 1-diphosphate from D-ribose 5-phosphate (route II)
Step 3 of 3: ribose 1,5-bisphosphate phosphokinase (EC 2.7.4.23). Genes: phnN (BK659_19845, A0A423H2T7), phnN (BK660_07610, A0A423IC90)
  alpha-D-ribose 1,5-bisphosphate + ATP = 5-phospho-alpha-D-ribose 1-diphosphate + ADP [RHEA:20109]
